Peptidoglycan biosynthesis - Formosa sediminum
KEGG pathway fop00550
Organism: Formosa sediminum (Prokaryotes > Bacteria > Bacteroidota > Formosa)
Genes are placed on KEGG's reference pathway by orthology. The organism may not use every step.
Class: Metabolism > Glycan biosynthesis and metabolism

Reactions:
- UDP-N-acetyl-alpha-D-glucosamine => UDP-N-acetyl-3-(1-carboxyvinyl)-D-glucosamine. Phosphoenolpyruvate + UDP-N-acetyl-alpha-D-glucosamine <=> UDP-N-acetyl-3-(1-carboxyvinyl)-D-glucosamine + Orthophosphate (R00660, EC 2.5.1.7). Catalysed by UDP-N-acetylglucosamine 1-carboxyvinyltransferase: murA (FNB79_15530).
- UDP-N-acetyl-3-(1-carboxyvinyl)-D-glucosamine => UDP-N-acetylmuramate. UDP-N-acetylmuramate + NAD+ <=> UDP-N-acetyl-3-(1-carboxyvinyl)-D-glucosamine + NADH + H+ (R03191, EC 1.3.1.98). Catalysed by UDP-N-acetylmuramate dehydrogenase: murB (FNB79_07110).
- UDP-N-acetylmuramate => UDP-N-acetylmuramoyl-L-alanine. ATP + UDP-N-acetylmuramate + L-Alanine <=> ADP + Orthophosphate + UDP-N-acetylmuramoyl-L-alanine (R03193, EC 6.3.2.8). Catalysed by UDP-N-acetylmuramate--alanine ligase: FNB79_06430.
- UDP-N-acetylmuramoyl-L-alanine => UDP-N-acetylmuramoyl-L-alanyl-D-glutamate. ATP + UDP-N-acetylmuramoyl-L-alanine + D-Glutamate <=> ADP + Orthophosphate + UDP-N-acetylmuramoyl-L-alanyl-D-glutamate (R02783, EC 6.3.2.9). Catalysed by UDP-N-acetylmuramoylalanine--D-glutamate ligase: murD (FNB79_06415).
- UDP-N-acetylmuramoyl-L-alanyl-gamma-D-glutamyl-L-lysine + D-Alanyl-D-alanine => UDPMurNAc(oyl-L-Ala-D-gamma-Glu-L-Lys-D-Ala-D-Ala). ATP + UDP-N-acetylmuramoyl-L-alanyl-gamma-D-glutamyl-L-lysine + D-Alanyl-D-alanine <=> ADP + Orthophosphate + UDPMurNAc(oyl-L-Ala-D-gamma-Glu-L-Lys-D-Ala-D-Ala) (R04573, EC 6.3.2.10). Catalysed by UDP-N-acetylmuramoyl-tripeptide--D-alanyl-D-alanine ligase: FNB79_01420.
- UDPMurNAc(oyl-L-Ala-D-gamma-Glu-L-Lys-D-Ala-D-Ala) + di-trans,poly-cis-Undecaprenyl phosphate => MurAc(oyl-L-Ala-D-gamma-Glu-L-Lys-D-Ala-D-Ala)-diphospho-undecaprenol. UDPMurNAc(oyl-L-Ala-D-gamma-Glu-L-Lys-D-Ala-D-Ala) + di-trans,poly-cis-Undecaprenyl phosphate <=> UMP + MurAc(oyl-L-Ala-D-gamma-Glu-L-Lys-D-Ala-D-Ala)-diphospho-undecaprenol (R05629, EC 2.7.8.13). Catalysed by phospho-N-acetylmuramoyl-pentapeptide-transferase: FNB79_06410.
- MurAc(oyl-L-Ala-D-gamma-Glu-L-Lys-D-Ala-D-Ala)-diphospho-undecaprenol => Undecaprenyl-diphospho-N-acetylmuramoyl-(N-acetylglucosamine)-L-alanyl-gamma-D-glutamyl-L-lysyl-D-alanyl-D-alanine. MurAc(oyl-L-Ala-D-gamma-Glu-L-Lys-D-Ala-D-Ala)-diphospho-undecaprenol + UDP-N-acetyl-alpha-D-glucosamine <=> Undecaprenyl-diphospho-N-acetylmuramoyl-(N-acetylglucosamine)-L-alanyl-gamma-D-glutamyl-L-lysyl-D-alanyl-D-alanine + UDP (R05662, EC 2.4.1.227). Catalysed by UDP-N-acetylglucosamine--N-acetylmuramyl-(pentapeptide) pyrophosphoryl-undecaprenol N-acetylglucosamine transferase: murG (FNB79_06425).
- UDP-N-acetylmuramoyl-L-alanyl-D-glutamate => UDP-N-acetylmuramoyl-L-alanyl-gamma-D-glutamyl-meso-2,6-diaminopimelate. ATP + UDP-N-acetylmuramoyl-L-alanyl-D-glutamate + meso-2,6-Diaminoheptanedioate <=> ADP + Orthophosphate + UDP-N-acetylmuramoyl-L-alanyl-gamma-D-glutamyl-meso-2,6-diaminopimelate (R02788, EC 6.3.2.13). Catalysed by UDP-N-acetylmuramoyl-L-alanyl-D-glutamate--2,6-diaminopimelate ligase: FNB79_06405.
- UDP-N-acetylmuramoyl-L-alanyl-gamma-D-glutamyl-meso-2,6-diaminopimelate + D-Alanyl-D-alanine => UDP-N-acetylmuramoyl-L-alanyl-D-glutamyl-6-carboxy-L-lysyl-D-alanyl-D-alanine. ATP + UDP-N-acetylmuramoyl-L-alanyl-gamma-D-glutamyl-meso-2,6-diaminopimelate + D-Alanyl-D-alanine <=> ADP + Orthophosphate + UDP-N-acetylmuramoyl-L-alanyl-D-glutamyl-6-carboxy-L-lysyl-D-alanyl-D-alanine (R04617, EC 6.3.2.10). Catalysed by UDP-N-acetylmuramoyl-tripeptide--D-alanyl-D-alanine ligase: FNB79_01420.
- UDP-N-acetylmuramoyl-L-alanyl-D-glutamyl-6-carboxy-L-lysyl-D-alanyl-D-alanine + di-trans,poly-cis-Undecaprenyl phosphate => Undecaprenyl-diphospho-N-acetylmuramoyl-L-alanyl-D-glutamyl-meso-2,6-diaminopimeloyl-D-alanyl-D-alanine. UDP-N-acetylmuramoyl-L-alanyl-D-glutamyl-6-carboxy-L-lysyl-D-alanyl-D-alanine + di-trans,poly-cis-Undecaprenyl phosphate <=> UMP + Undecaprenyl-diphospho-N-acetylmuramoyl-L-alanyl-D-glutamyl-meso-2,6-diaminopimeloyl-D-alanyl-D-alanine (R05630, EC 2.7.8.13). Catalysed by phospho-N-acetylmuramoyl-pentapeptide-transferase: FNB79_06410.
- Undecaprenyl-diphospho-N-acetylmuramoyl-L-alanyl-D-glutamyl-meso-2,6-diaminopimeloyl-D-alanyl-D-alanine => Undecaprenyl-diphospho-N-acetylmuramoyl-(N-acetylglucosamine)-L-alanyl-D-glutamyl-meso-2,6-diaminopimeloyl-D-alanyl-D-alanine. Undecaprenyl-diphospho-N-acetylmuramoyl-L-alanyl-D-glutamyl-meso-2,6-diaminopimeloyl-D-alanyl-D-alanine + UDP-N-acetyl-alpha-D-glucosamine <=> Undecaprenyl-diphospho-N-acetylmuramoyl-(N-acetylglucosamine)-L-alanyl-D-glutamyl-meso-2,6-diaminopimeloyl-D-alanyl-D-alanine + UDP (R05032, EC 2.4.1.227). Catalysed by UDP-N-acetylglucosamine--N-acetylmuramyl-(pentapeptide) pyrophosphoryl-undecaprenol N-acetylglucosamine transferase: murG.
- UDP-N-acetyl-3-(1-carboxyvinyl)-D-glucosamine => UDP-N-acetylmuramate. UDP-N-acetylmuramate + NADP+ <=> UDP-N-acetyl-3-(1-carboxyvinyl)-D-glucosamine + NADPH + H+ (R03192, EC 1.3.1.98). Catalysed by UDP-N-acetylmuramate dehydrogenase: murB.
- D-Alanine <=> D-Alanyl-D-alanine. ATP + 2 D-Alanine <=> ADP + Orthophosphate + D-Alanyl-D-alanine (R01150, EC 6.3.2.4). Catalysed by D-alanine-D-alanine ligase: FNB79_07605.
- trans,trans-Farnesyl diphosphate => di-trans,poly-cis-Undecaprenyl diphosphate. trans,trans-Farnesyl diphosphate + 8 Isopentenyl diphosphate <=> di-trans,poly-cis-Undecaprenyl diphosphate + 8 Diphosphate (R06447, EC 2.5.1.31). Catalysed by undecaprenyl diphosphate synthase: FNB79_02645.
- di-trans,poly-cis-Undecaprenyl diphosphate => di-trans,poly-cis-Undecaprenyl phosphate. di-trans,poly-cis-Undecaprenyl diphosphate + H2O <=> di-trans,poly-cis-Undecaprenyl phosphate + Orthophosphate (R05627, EC 3.6.1.27). Catalysed by undecaprenyl-diphosphatase: FNB79_05755; undecaprenyl-diphosphatase: FNB79_08960.

Other genes on the map:
- mtgA (FNB79_04410): monofunctional biosynthetic peptidoglycan transglycosylase [K03814; EC 2.4.99.28]
- FNB79_02530: penicillin-binding protein [K05366; EC 2.4.99.28, 3.4.16.4]
- FNB79_03600: penicillin-binding protein [K05366; EC 2.4.99.28, 3.4.16.4]
- FNB79_06420: cell division protein FtsW [K03588; EC 2.4.99.28]
- FNB79_01955: rod shape-determining protein RodA [K05837; EC 2.4.99.28]
- mrdA (FNB79_01950): penicillin-binding protein 2 [K05515; EC 3.4.16.4]
- FNB79_06400: PASTA domain-containing protein [K03587; EC 3.4.16.4]
